A KEGG organism pathway
Organism: Marinobacterium sediminicola (Prokaryotes > Bacteria > other Gammaproteobacteria > Marinobacterium)
Derived from the reference map by orthology, which does not show that the pathway is active here.

Reactions:
* 2-Fluorobenzoate => 2-Fluorocyclohexadiene-cis,cis-1,2-diol-1-carboxylate. 2-Fluorobenzoate + NADH + H+ + Oxygen <=> 2-Fluorocyclohexadiene-cis,cis-1,2-diol-1-carboxylate + NAD+ (R08100, EC 1.14.12.10). Catalysed by benzoate/toluate 1,2-dioxygenase subunit alpha: benA (LN244_11370); benzoate/toluate 1,2-dioxygenase subunit beta: LN244_11365; benzoate/toluate 1,2-dioxygenase reductase component: LN244_11360.
* 2-Fluorobenzoate => 6-Fluorocyclohexadiene-cis,cis-1,2-diol-1-carboxylate. 2-Fluorobenzoate + NADH + H+ + Oxygen <=> 6-Fluorocyclohexadiene-cis,cis-1,2-diol-1-carboxylate + NAD+ (R08101, EC 1.14.12.10). Catalysed by benzoate/toluate 1,2-dioxygenase subunit alpha: benA; benzoate/toluate 1,2-dioxygenase subunit beta: LN244_11365; benzoate/toluate 1,2-dioxygenase reductase component: LN244_11360.
* 3-Fluorobenzoate => 3-Fluorocyclohexadiene-cis,cis-1,2-diol-1-carboxylate. 3-Fluorobenzoate + NADH + Oxygen + H+ <=> 3-Fluorocyclohexadiene-cis,cis-1,2-diol-1-carboxylate + NAD+ (R08108, EC 1.14.12.10). Catalysed by benzoate/toluate 1,2-dioxygenase subunit alpha: benA; benzoate/toluate 1,2-dioxygenase subunit beta: LN244_11365; benzoate/toluate 1,2-dioxygenase reductase component: LN244_11360.
* 3-Fluorocyclohexadiene-cis,cis-1,2-diol-1-carboxylate => 3-Fluorocatechol. 3-Fluorocyclohexadiene-cis,cis-1,2-diol-1-carboxylate + NAD+ <=> 3-Fluorocatechol + NADH + CO2 + H+ (R08111, EC 1.3.1.25). Catalysed by dihydroxycyclohexadiene carboxylate dehydrogenase: LN244_11355.
* 3-Fluorobenzoate => 5-Fluorocyclohexadiene-cis,cis-1,2-diol-1-carboxylate. 3-Fluorobenzoate + NADH + H+ + Oxygen <=> 5-Fluorocyclohexadiene-cis,cis-1,2-diol-1-carboxylate + NAD+ (R08109, EC 1.14.12.10). Catalysed by benzoate/toluate 1,2-dioxygenase subunit alpha: benA; benzoate/toluate 1,2-dioxygenase subunit beta: LN244_11365; benzoate/toluate 1,2-dioxygenase reductase component: LN244_11360.
* 5-Fluorocyclohexadiene-cis,cis-1,2-diol-1-carboxylate => 4-Fluorocatechol. 5-Fluorocyclohexadiene-cis,cis-1,2-diol-1-carboxylate + NAD+ <=> 4-Fluorocatechol + NADH + CO2 + H+ (R08112, EC 1.3.1.25). Catalysed by dihydroxycyclohexadiene carboxylate dehydrogenase: LN244_11355.
* 4-Fluorobenzoate => 4-Fluorocyclohexadiene-cis,cis-1,2-diol-1-carboxylate. 4-Fluorobenzoate + NADH + H+ + Oxygen <=> 4-Fluorocyclohexadiene-cis,cis-1,2-diol-1-carboxylate + NAD+ (R08110, EC 1.14.12.10). Catalysed by benzoate/toluate 1,2-dioxygenase subunit alpha: benA; benzoate/toluate 1,2-dioxygenase subunit beta: LN244_11365; benzoate/toluate 1,2-dioxygenase reductase component: LN244_11360.
* 4-Fluorocyclohexadiene-cis,cis-1,2-diol-1-carboxylate => 4-Fluorocatechol. 4-Fluorocyclohexadiene-cis,cis-1,2-diol-1-carboxylate + NAD+ <=> 4-Fluorocatechol + NADH + CO2 + H+ (R08113, EC 1.3.1.25). Catalysed by dihydroxycyclohexadiene carboxylate dehydrogenase: LN244_11355.

Name of this pathway: Fluorobenzoate degradation - Marinobacterium sediminicola
KEGG pathway msec00364
Class: Metabolism > Xenobiotics biodegradation and metabolism
